# Secondary metabolism > phenolics > flavonoid biosynthesis > dihydroflavonols

Organism: Chenopodium quinoa
Source: MapMan bin assignment (PLAZA 5.0)

Secondary metabolism > phenolics > flavonoid biosynthesis > dihydroflavonols > flavonoid 3'-hydroxylase (2):
LOC110726355 LOC110700687

Secondary metabolism > phenolics > flavonoid biosynthesis > dihydroflavonols > flavanone 3-hydroxylase (7):
LOC110724781, LOC110686439, LOC110733452, LOC110733463, LOC110686440, LOC110694697, LOC110733489

Identifier: 9.2.2.5
Parent bin: Secondary metabolism > phenolics > flavonoid biosynthesis
Child terms with annotated genes: Secondary metabolism > phenolics > flavonoid biosynthesis > dihydroflavonols > flavonoid 3'-hydroxylase (2); Secondary metabolism > phenolics > flavonoid biosynthesis > dihydroflavonols > flavanone 3-hydroxylase (7)
